Nucleotide Salvage Pathway in Vitreoscilla stercoraria DSM 513
Subsystem of EMBL GEMs Vitreoscilla stercoraria DSM 513, a genome-scale metabolic model of Vitreoscilla stercoraria DSM 513. It holds 79 reactions and 40 genes.
The model file names no subsystems; reactions are grouped by the subsystem or pathway that their identifiers have in BiGG, VMH, KEGG or MetaCyc, so a group may be only a fragment of its pathway.

reaction | equation | compartment | EC | gene rule | PMID
Adenylate kinase | AMP + ATP <=> 2 ADP | cytosol | 2.7.4.3 | WP_019959398.1 | -
Adentylate kinase (GTP) | AMP + GTP <=> ADP + GDP | cytosol | 2.7.4.4 | WP_019959398.1 | -
Adenine phosphoribosyltransferase | Adenine + 5-Phospho-alpha-D-ribose 1-diphosphate => AMP + Diphosphate | cytosol | 2.4.2.8 | WP_019957691.1 | -
Ap4A synthetase | 2 ATP + H+ => P1,P4-Bis(5'-adenosyl) tetraphosphate + Diphosphate | cytosol | 2.7.7 | WP_019958241.1 | -
Ap4A hydrolase | P1,P4-Bis(5'-adenosyl) tetraphosphate + H2O => 2 ADP + 2 H+ | cytosol | 3.6.1.41 | WP_019957467.1 or WP_019958076.1 | -
ATP amine hydrolysis (spontaneous) | ATP + H+ + H2O => ITP + Ammonium | cytosol | 3.5.4.18 | none (spontaneous) | -
Adentylate kinase (ITP) | AMP + ITP <=> ADP + IDP | cytosol | - | WP_019959398.1 | -
Nucleoside-triphosphatase (ITP) | H2O + ITP => H+ + IDP + Phosphate | cytosol | 3.6.1.5 | WP_019957265.1 | -
Nucleoside triphosphate pyrophosphorylase (itp) | H2O + ITP => H+ + IMP + Diphosphate | cytosol | 3.6.1.8 | WP_019958398.1 | -
5'-nucleotidase (IMP) | H2O + IMP => Inosine + Phosphate | cytosol | 3.1.3.5 | WP_019957370.1 | -
Insosine kinase | ATP + Inosine => ADP + H+ + IMP | cytosol | 2.7.1.73 | - | -
Cytosine deaminase | Cytosine + H+ + H2O => Ammonium + Uracil | cytosol | 3.5.4.1 | WP_026353451.1 | -
Uracil phosphoribosyltransferase | 5-Phospho-alpha-D-ribose 1-diphosphate + Uracil => Diphosphate + UMP | cytosol | 2.4.2.9 | WP_019959294.1 | -
5'-nucleotidase (UMP) | H2O + UMP => Phosphate + Uridine | cytosol | 3.1.3.5 | WP_019957370.1 or WP_019958555.1 | -
Uridine kinase (GTP:Uridine) | GTP + Uridine => GDP + H+ + UMP | cytosol | 2.7.1.48 | WP_019958808.1 | -
UMP kinase | ATP + UMP <=> ADP + UDP | cytosol | 2.7.4.4 | WP_019957179.1 or WP_019958248.1 | -
Cytidylate kinase (CMP) | ATP + CMP <=> ADP + CDP | cytosol | 2.7.4.25 | WP_019957179.1 | -
Nucleoside-diphosphate kinase (ATP:CDP) | ATP + CDP <=> ADP + CTP | cytosol | 2.7.4.6 | WP_019957183.1 or WP_019959398.1 | -
Nucleoside-triphosphatase (CTP) | CTP + H2O => CDP + H+ + Phosphate | cytosol | 3.6.1.5 | WP_019957265.1 | -
Ribonucleoside-diphosphate reductase (CDP) | CDP + Reduced thioredoxin => DCDP + H2O + Oxidized thioredoxin | cytosol | 1.17.4.1 | WP_019958841.1 or (WP_019957677.1 and WP_019957678.1) or (WP_019957677.1 and WP_019957678.1 and WP_019958480.1) or (WP_019957677.1 and WP_019957678.1 and WP_019958841.1) or (WP_019957677.1 and WP_019957678.1 and WP_081619554.1) | -
Cytidylate kinase (dCMP) | ATP + DCMP <=> ADP + DCDP | cytosol | 2.7.4.25 | WP_019957179.1 | -
Nucleoside-diphosphate kinase (ATP:dCDP) | ATP + DCDP <=> ADP + DCTP | cytosol | 2.7.4.6 | WP_019957183.1 or WP_019959398.1 | -
DCTP deaminase | DCTP + H+ + H2O => DUTP + Ammonium | cytosol | 3.5.4.13 | WP_019957366.1 | -
DUTP diphosphatase | DUTP + H2O => DUMP + H+ + Diphosphate | cytosol | 3.6.1.23 | WP_019959314.1 | -
5'-nucleotidase (dUMP) | DUMP + H2O => Deoxyuridine + Phosphate | cytosol | 3.1.3.89 | WP_019957370.1 or WP_019958555.1 | -
Deoxyuridine kinase (ATP:Deoxyuridine) | ATP + Deoxyuridine => ADP + DUMP + H+ | cytosol | 2.7.1.21 | - | -
Thymidylate synthase | DUMP + 5,10-Methylenetetrahydrofolate => 7,8-Dihydrofolate + DTMP | cytosol | 2.1.1.45 | WP_019957094.1 or WP_019957345.1 | -
DTMP kinase | ATP + DTMP <=> ADP + DTDP | cytosol | 2.7.4.9 | WP_019957144.1 | -
Nucleoside-diphosphate kinase (ATP:dTDP) | ATP + DTDP <=> ADP + DTTP | cytosol | 2.7.4.6 | WP_019957183.1 or WP_019959398.1 | -
5'-nucleotidase (dTMP) | DTMP + H2O => Phosphate + Thymidine | cytosol | 3.1.3.89 | WP_019957370.1 or WP_019958555.1 | -
Uridylate kinase (dUMP) | ATP + DUMP <=> ADP + DUDP | cytosol | 2.7.4.9 | WP_019957144.1 or WP_019958248.1 | -
Nucleoside-diphosphate kinase (ATP:dUDP) | ATP + DUDP <=> ADP + DUTP | cytosol | 2.7.4.6 | WP_019957183.1 or WP_019959398.1 | -
Nucleoside triphosphate pyrophosphorylase (dctp) | DCTP + H2O => DCMP + H+ + Diphosphate | cytosol | 3.6.1.65 | WP_019958291.1 | -
5'-nucleotidase (dCMP) | DCMP + H2O => Deoxycytidine + Phosphate | cytosol | 3.1.3.89 | WP_019957370.1 | -
Nucleoside triphosphate pyrophosphorylase (ctp) | CTP + H2O => CMP + H+ + Diphosphate | cytosol | 3.6.1.8 | WP_019958291.1 | -
Ribonucleoside triphosphate reductase  CTP | CTP + Reduced thioredoxin => DCTP + H2O + Oxidized thioredoxin | cytosol | 1.17.4.2 | WP_081619554.1 | -
Diguanylate cyclase | 2 GTP => 2 Diphosphate + Cyclic diguanosine monophosphate | cytosol | - | WP_019957091.1 or WP_019958632.1 or WP_026353353.1 | -
GTP diphosphohydrolase | GTP + 2 H2O => GMP + 2 H+ + 2 Phosphate | cytosol | 3.6.1.5 | WP_081619578.1 | -
Guanylate kinase (GMP:ATP) | ATP + GMP <=> ADP + GDP | cytosol | 2.7.4.8 | WP_019957690.1 | -
5'-nucleotidase (GMP) | GMP + H2O => Guanosine + Phosphate | cytosol | 3.1.3.5 | WP_019957370.1 | -
Guanosine kinase | ATP + Guanosine => ADP + GMP + H+ | cytosol | 2.7.1.73 | - | -
GTP amine hydrolysis (spontaneous) | GTP + H+ + H2O => Ammonium + XTP | cytosol | - | none (spontaneous) | -
Nucleoside triphosphate pyrophosphorylase (xtp) | H2O + XTP => H+ + Diphosphate + Xanthosine 5'-phosphate | cytosol | 3.6.1.66 | WP_019958398.1 | -
5'-nucleotidase (XMP) | H2O + Xanthosine 5'-phosphate => Phosphate + Xanthosine | cytosol | 3.1.3.5 | WP_019957370.1 | -
Linear diguanylate phosphodiesterase | H2O + 5-Phosphoguanylyl(3->5)guanosine => 2 GMP + H+ | cytosol | - | - | -
Malonic semialdehyde reductase | H+ + Malonate semialdehyde + NADPH => 3-Hydroxypropanoate + NADP+ | cytosol | 1.1.1.298 | WP_019958508.1 | -
Nucleoside-diphosphate kinase (ATP:GDP) | ATP + GDP <=> ADP + GTP | cytosol | 2.7.4.6 | WP_019957183.1 or WP_019959398.1 | -
Nucleoside-diphosphate kinase (ATP:UDP) | ATP + UDP <=> ADP + UTP | cytosol | 2.7.4.6 | WP_019957183.1 or WP_019959398.1 | -
Ribonucleoside triphosphate reductase  UTP | Reduced thioredoxin + UTP => DUTP + H2O + Oxidized thioredoxin | cytosol | 1.17.4.2 | WP_081619554.1 | -
Nicotinate-nucleotide adenylyltransferase | ATP + H+ + Nicotinate D-ribonucleotide <=> Deamino-NAD+ + Diphosphate | cytosol | 2.7.7.18 | WP_019959244.1 | -
5'-nucleotidase (dIMP) | DIMP + H2O => Deoxyinosine + Phosphate | cytosol | - | WP_019957370.1 | -
Purine-nucleoside phosphorylase (Deoxyinosine) | Deoxyinosine + Phosphate <=> 2-Deoxy-D-ribose 1-phosphate + Hypoxanthine | cytosol | 2.4.2.4 | - | -
Purine-nucleoside phosphorylase (Deoxyguanosine) | Deoxyguanosine + Phosphate <=> 2-Deoxy-D-ribose 1-phosphate + Guanine | cytosol | 2.4.2.4 | - | -
Guanine deaminase | Guanine + H+ + H2O => Ammonium + Xanthine | cytosol | 3.5.4.3 | WP_019958341.1 | -
Xanthine phosphoribosyltransferase | 5-Phospho-alpha-D-ribose 1-diphosphate + Xanthine => Diphosphate + Xanthosine 5'-phosphate | cytosol | 2.4.2.8 | WP_019958771.1 | -
Guanine phosphoribosyltransferase | Guanine + 5-Phospho-alpha-D-ribose 1-diphosphate => GMP + Diphosphate | cytosol | 2.4.2.8 | WP_026353674.1 | -
Hypoxanthine phosphoribosyltransferase (Hypoxanthine) | Hypoxanthine + 5-Phospho-alpha-D-ribose 1-diphosphate => IMP + Diphosphate | cytosol | 2.4.2.8 | WP_026353674.1 | -
5'-nucleotidase (CMP) | CMP + H2O => Cytidine + Phosphate | cytosol | 3.1.3.91 | WP_019957370.1 | -
Cytidine kinase (GTP) | Cytidine + GTP => CMP + GDP + H+ | cytosol | 2.7.1.48 | WP_019958808.1 | -
5'-nucleotidase (AMP) | AMP + H2O => Adenosine + Phosphate | cytosol | 3.1.3.5 | WP_019957370.1 | -
Adenosine deaminase | Adenosine + H+ + H2O => Inosine + Ammonium | cytosol | 3.5.4.4 | WP_019958552.1 | -
Adenosine kinase | Adenosine + ATP => ADP + AMP + H+ | cytosol | 2.7.1.74 | WP_019959398.1 | -
Nucleoside-triphosphatase (GTP) | GTP + H2O => GDP + H+ + Phosphate | cytosol | 3.6.5.6 | WP_019957265.1 | -
Nucleoside triphosphate pyrophosphorylase (gtp) | GTP + H2O => GMP + H+ + Diphosphate | cytosol | 3.6.1.8 | WP_019958291.1 | -
Ribonucleoside-diphosphate reductase (ADP) | ADP + Reduced thioredoxin => DADP + H2O + Oxidized thioredoxin | cytosol | 1.17.4.1 | WP_019958841.1 or (WP_019957677.1 and WP_019957678.1) or (WP_019957677.1 and WP_019957678.1 and WP_019958480.1) or (WP_019957677.1 and WP_019957678.1 and WP_019958841.1) or (WP_019957677.1 and WP_019957678.1 and WP_081619554.1) | -
Deoxyadenylate kinase | ATP + DAMP <=> ADP + DADP | cytosol | 2.7.4.3 | WP_019958971.1 or WP_019959398.1 | -
Nucleoside-diphosphate kinase (ATP:dADP) | ATP + DADP <=> ADP + DATP | cytosol | 2.7.4.6 | WP_019957183.1 or WP_019959398.1 | -
Nucleoside triphosphate pyrophosphorylase (datp) | DATP + H2O => DAMP + H+ + Diphosphate | cytosol | 3.6.1.19 | WP_019958362.1 | -
5'-nucleotidase (dAMP) | DAMP + H2O => Deoxyadenosine + Phosphate | cytosol | 3.1.3.89 | WP_019957370.1 | -
Deoxyadenosine deaminase | Deoxyadenosine + H+ + H2O => Deoxyinosine + Ammonium | cytosol | 3.5.4.4 | WP_019958552.1 | -
Ribonucleoside-diphosphate reductase (GDP) | GDP + Reduced thioredoxin => DGDP + H2O + Oxidized thioredoxin | cytosol | 1.17.4.1 | WP_019958841.1 or (WP_019957677.1 and WP_019957678.1) or (WP_019957677.1 and WP_019957678.1 and WP_019958480.1) or (WP_019957677.1 and WP_019957678.1 and WP_019958841.1) or (WP_019957677.1 and WP_019957678.1 and WP_081619554.1) | -
Deoxyguanylate kinase (dGMP:ATP) | ATP + DGMP <=> ADP + DGDP | cytosol | 2.7.4.8 | WP_019957690.1 | -
Nucleoside-diphosphate kinase (ATP:dGDP) | ATP + DGDP <=> ADP + DGTP | cytosol | 2.7.4.6 | WP_019957183.1 or WP_019959398.1 | -
Nucleoside triphosphate pyrophosphorylase (dgtp) | DGTP + H2O => DGMP + H+ + Diphosphate | cytosol | 3.6.1.19 | WP_019958291.1 | -
5'-nucleotidase (dGMP) | DGMP + H2O => Deoxyguanosine + Phosphate | cytosol | 3.1.3.89 | WP_019957370.1 | -
Nucleoside triphosphate tripolyhydrolase | DGTP + H2O => Deoxyguanosine + Inorganic triphosphate | cytosol | 3.1.5.1 | WP_040755799.1 | -
Ribonucleoside-diphosphate reductase (UDP) | Reduced thioredoxin + UDP => DUDP + H2O + Oxidized thioredoxin | cytosol | 1.17.4.1 | WP_019958841.1 or (WP_019957677.1 and WP_019957678.1) or (WP_019957677.1 and WP_019957678.1 and WP_019958480.1) or (WP_019957677.1 and WP_019957678.1 and WP_019958841.1) or (WP_019957677.1 and WP_019957678.1 and WP_081619554.1) | -
Ribonucleoside triphosphate reductase  ATP | ATP + Reduced thioredoxin => DATP + H2O + Oxidized thioredoxin | cytosol | 1.17.4.2 | WP_081619554.1 | -
Ribonucleoside triphosphate reductase  GTP | GTP + Reduced thioredoxin => DGTP + H2O + Oxidized thioredoxin | cytosol | 1.17.4.2 | WP_081619554.1 | -

Genes: WP_019958552.1, WP_019959398.1, WP_019957691.1, WP_019957467.1, WP_019958076.1, WP_019958241.1, WP_026353451.1, WP_019958808.1, WP_019957179.1, WP_019958971.1, WP_019957366.1, WP_019957690.1, WP_019957091.1, WP_019958632.1, WP_026353353.1, WP_019957144.1, WP_019959314.1, WP_081619578.1, WP_019958341.1, WP_026353674.1, WP_019958508.1, WP_019957183.1, WP_019959244.1, WP_019957370.1, WP_019958555.1, WP_019957265.1, WP_019958291.1, WP_019958398.1, WP_019958362.1, WP_040755799.1, WP_019958841.1, WP_019957677.1, WP_019957678.1, WP_019958480.1, WP_081619554.1, WP_019957094.1, WP_019957345.1, WP_019958248.1, WP_019959294.1, WP_019958771.1